One subsystem of Lactobacillus otakiensis DSM 19908 = JCM 15040 (Tjmoutinho/Lactobacillus), a genome-scale metabolic model of Lentilactobacillus otakiensis DSM 19908 = JCM 15040: 9 reactions and 14 genes.
The model file names no subsystems; reactions are grouped by the subsystem or pathway that their identifiers have in BiGG, VMH, KEGG or MetaCyc, so a group may be only a fragment of its pathway.

reaction | equation | compartment | EC | gene rule | PMID
Nicotinamide amidohydrolase | H2O + Nicotinamide => NH3 + Niacin | cytosol | 3.5.1.19, 3.5.1.4 | 1423780_._3_._peg_._281 or 1423780_._3_._peg_._282 | -
Nicotinate D-ribonucleotide:diphosphate phosphoribosyltransferase | PPi + Nicotinate ribonucleotide <=> PRPP + Niacin | cytosol | 2.4.2.11 | 1423780_._3_._peg_._2076 or 1423780_._3_._peg_._84 | -
Nicotinate-nucleotide:pyrophosphate phosphoribosyltransferase (carboxylating) | H+ + PRPP + Quinolinate => CO2 + PPi + Nicotinate ribonucleotide | cytosol | 2.4.2.19 | 1423780_._3_._peg_._1301 | -
ATP:nicotinamide-nucleotide adenylyltransferase | ATP + Nicotinate ribonucleotide <=> PPi + Deamido-NAD | cytosol | 2.7.7.1, 2.7.7.18 | 1423780_._3_._peg_._393 or 1423780_._3_._peg_._393 | -
deamido-NAD+:ammonia ligase (AMP-forming) | ATP + NH3 + Deamido-NAD => NAD + PPi + AMP + 2 H+ | cytosol | 6.3.1.5, 6.3.5.1 | 1423780_._3_._peg_._85 | -
NADPH:NAD+ oxidoreductase (B-specific) | NAD + NADPH <=> NADH + NADP | cytosol | 1.6.1.1, 1.6.1.2, 1.6.1.3 | (1423780_._3_._peg_._1094 or 1423780_._3_._peg_._1095) or 1423780_._3_._peg_._1096 | -
ATP:N-ribosylnicotinamide 5'-phosphotransferase | ATP + N-Ribosylnicotinamide <=> ADP + H+ + Nicotinamide ribonucleotide | cytosol | 2.7.1.22 | 1423780_._3_._peg_._1008 or 1423780_._3_._peg_._1009 or 1423780_._3_._peg_._697 | -
ATP:nicotinamide-nucleotide adenylyltransferase | ATP + Nicotinamide ribonucleotide <=> NAD + PPi | cytosol | 2.7.7.1, 2.7.7.18 | 1423780_._3_._peg_._393 | -
ATP:NAD+ 2'-phosphotransferase | ATP + NAD <=> NADP + ADP + H+ | cytosol | 2.7.1.23 | 1423780_._3_._peg_._2731 | -

Genes: 1423780_._3_._peg_._1301, 1423780_._3_._peg_._281, 1423780_._3_._peg_._282, 1423780_._3_._peg_._393, 1423780_._3_._peg_._1094, 1423780_._3_._peg_._1095, 1423780_._3_._peg_._1096, 1423780_._3_._peg_._2076, 1423780_._3_._peg_._84, 1423780_._3_._peg_._1008, 1423780_._3_._peg_._1009, 1423780_._3_._peg_._697, 1423780_._3_._peg_._2731, 1423780_._3_._peg_._85

Subsystem: Nicotinate and nicotinamide metabolism